SUMO2: predicted functional interactions
Reactome functional interaction network. Organism: Homo sapiens.

SUMO2 has a predicted functional interaction (classifier score) with SENP6 (0.91), USP5 (0.91).